Vesicle trafficking > clathrin coated vesicle machinery > AP-1 trans-Golgi network cargo adaptor complex
Solanum tuberosum, MapMan bin assignment (Mercator4 v7, UniTato)

Identifier: 22.5.2
Parent bin: Vesicle trafficking > clathrin coated vesicle machinery
Child terms with annotated genes: Vesicle trafficking > clathrin coated vesicle machinery > AP-1 trans-Golgi network cargo adaptor complex > large subunit gamma *(AP1G) (2); 22 > 5 > 2 > 2 (1); Vesicle trafficking > clathrin coated vesicle machinery > AP-1 trans-Golgi network cargo adaptor complex > medium subunit mu *(AP1M) (2); Vesicle trafficking > clathrin coated vesicle machinery > AP-1 trans-Golgi network cargo adaptor complex > small subunit sigma *(AP1S) (1)

Vesicle trafficking > clathrin coated vesicle machinery > AP-1 trans-Golgi network cargo adaptor complex > large subunit gamma *(AP1G) (2):
- Soltu.DM.04G012850
- Soltu.DM.05G008030

22 > 5 > 2 > 2 (1):
Soltu.DM.08G028070

Vesicle trafficking > clathrin coated vesicle machinery > AP-1 trans-Golgi network cargo adaptor complex > medium subunit mu *(AP1M) (2):
Soltu.DM.05G009600, Soltu.DM.06G026800

Vesicle trafficking > clathrin coated vesicle machinery > AP-1 trans-Golgi network cargo adaptor complex > small subunit sigma *(AP1S) (1):
- Soltu.DM.11G009230
